Terpenoid backbone biosynthesis - Metallosphaera sedula DSM 5348
KEGG pathway mse00900
Organism: Metallosphaera sedula DSM 5348 (Prokaryotes > Archaea > Thermoproteota > Metallosphaera)
Projected from a reference pathway through KEGG orthologs, so not all of it need apply to this organism.
Class: Metabolism > Metabolism of terpenoids and polyketides

Terpenoids, also known as isoprenoids, are a large class of natural products consisting of isoprene (C5) units. There are two biosynthetic pathways, the mevalonate pathway and the non-mevalonate pathway or the MEP/DOXP pathway, for the terpenoid building blocks: isopentenyl diphosphate (IPP) and dimethylallyl diphosphate (DMAPP). The action of prenyltransferases then generates higher-order building blocks: geranyl diphosphate (GPP), farsenyl diphosphate (FPP), and geranylgeranyl diphosphate (GGPP), which are the precursors of monoterpenoids (C10), sesquiterpenoids (C15), and diterpenoids (C20), respectively. Condensation of these building blocks gives rise to the precursors of sterols (C30) and carotenoids (C40). The MEP/DOXP pathway is absent in higher animals and fungi, but in green plants the MEP/DOXP and mevalonate pathways co-exist in separate cellular compartments. The MEP/DOXP pathway, operating in the plastids, is responsible for the formation of essential oil monoterpenes and linalyl acetate, some sesquiterpenes, diterpenes, and carotenoids and phytol. The mevalonate pathway, operating in the cytosol, gives rise to triterpenes, sterols, and most sesquiterpenes.

C5 isoprenoid biosynthesis, mevalonate pathway (module M00095, complete in this genome):
Step 1: Acetyl-CoA <=> Acetoacetyl-CoA. 2 Acetyl-CoA <=> CoA + Acetoacetyl-CoA (R00238, EC 2.3.1.9). Catalysed by acetyl-CoA C-acetyltransferase: Msed_0270, Msed_0271, Msed_0386, Msed_0396, Msed_0656, Msed_1290, Msed_1647.
Step 2: Acetoacetyl-CoA + Acetyl-CoA => (S)-3-Hydroxy-3-methylglutaryl-CoA. (S)-3-Hydroxy-3-methylglutaryl-CoA + CoA <=> Acetyl-CoA + H2O + Acetoacetyl-CoA (R01978, EC 2.3.3.10). Catalysed by hydroxymethylglutaryl-CoA synthase: Msed_1646.
Step 3: (S)-3-Hydroxy-3-methylglutaryl-CoA => (R)-Mevalonate. (R)-Mevalonate + CoA + 2 NADP+ <=> (S)-3-Hydroxy-3-methylglutaryl-CoA + 2 NADPH + 2 H+ (R02082, EC 1.1.1.34). Catalysed by hydroxymethylglutaryl-CoA reductase (NADPH): Msed_1649.
Step 4: (R)-Mevalonate => (R)-5-Phosphomevalonate. ATP + (R)-Mevalonate <=> ADP + (R)-5-Phosphomevalonate (R02245, EC 2.7.1.36). Catalysed by mevalonate kinase: Msed_1602.
Step 5: (R)-5-Phosphomevalonate => (R)-5-Diphosphomevalonate. ATP + (R)-5-Phosphomevalonate <=> ADP + (R)-5-Diphosphomevalonate (R03245, EC 2.7.4.2). Catalysed by phosphomevalonate kinase: Msed_1575.
Step 6: (R)-5-Diphosphomevalonate => Isopentenyl diphosphate. ATP + (R)-5-Diphosphomevalonate <=> ADP + Orthophosphate + Isopentenyl diphosphate + CO2 (R01121, EC 4.1.1.33). Catalysed by diphosphomevalonate decarboxylase: Msed_1576.
Step 7: Isopentenyl diphosphate <=> Dimethylallyl diphosphate (R01123, EC 5.3.3.2). Catalysed by isopentenyl-diphosphate Delta-isomerase: Msed_2136.

C10-C20 isoprenoid biosynthesis, bacteria (module M00364, complete in this genome):
Step 1: Dimethylallyl diphosphate + Isopentenyl diphosphate => Geranyl diphosphate. Dimethylallyl diphosphate + Isopentenyl diphosphate <=> Diphosphate + Geranyl diphosphate (R01658, EC 2.5.1.1). Catalysed by geranylgeranyl diphosphate synthase, type I: Msed_2135.
Step 2: Geranyl diphosphate + Isopentenyl diphosphate => trans,trans-Farnesyl diphosphate. Geranyl diphosphate + Isopentenyl diphosphate <=> Diphosphate + trans,trans-Farnesyl diphosphate (R02003, EC 2.5.1.10). Catalysed by geranylgeranyl diphosphate synthase, type I: Msed_2135.
Step 3: trans,trans-Farnesyl diphosphate + Isopentenyl diphosphate => Geranylgeranyl diphosphate. trans,trans-Farnesyl diphosphate + Isopentenyl diphosphate <=> Diphosphate + Geranylgeranyl diphosphate (R02061, EC 2.5.1.29). Catalysed by geranylgeranyl diphosphate synthase, type I: Msed_2135.

C5 isoprenoid biosynthesis, mevalonate pathway, archaea (module M00849, partly present):
Step 1: Acetyl-CoA <=> Acetoacetyl-CoA. Reaction R00238 (Msed_0270, Msed_0271, Msed_0386, Msed_0396, Msed_0656, Msed_1290, Msed_1647), as in step 1 of module M00095.
Step 2: Acetoacetyl-CoA + Acetyl-CoA => (S)-3-Hydroxy-3-methylglutaryl-CoA. Reaction R01978 (Msed_1646), as in step 2 of module M00095.
Step 3: (S)-3-Hydroxy-3-methylglutaryl-CoA => (R)-Mevalonate. Reaction R02082 (Msed_1649), as in step 3 of module M00095.
Step 4: (R)-Mevalonate => (R)-5-Phosphomevalonate. Reaction R02245 (Msed_1602), as in step 4 of module M00095.
Step 5: (R)-5-Phosphomevalonate => trans-Anhydromevalonate 5-phosphate. Reaction R12894. No gene is listed for this step.
Step 6: trans-Anhydromevalonate 5-phosphate => Isopentenyl phosphate. trans-Anhydromevalonate 5-phosphate <=> Isopentenyl phosphate + CO2 (R12895, EC 4.1.1.126). Catalysed by flavin prenyltransferase: Msed_2219.
Step 7: From the product of step 3: (R)-Mevalonate => (R)-Mevalonate 3-phosphate. Reaction R10779. No gene is listed for this step.
Step 8: (R)-Mevalonate 3-phosphate => (R)-Mevalonate 3,5-bisphosphate. Reaction R10780. No gene is listed for this step.
Step 9: (R)-Mevalonate 3,5-bisphosphate => Isopentenyl phosphate. Reaction R10781. No gene is listed for this step.
Step 10: Isopentenyl phosphate => Isopentenyl diphosphate. ATP + Isopentenyl phosphate <=> ADP + Isopentenyl diphosphate (R10093, EC 2.7.4.26). Catalysed by isopentenyl phosphate kinase: Msed_2137.
Step 11: Isopentenyl diphosphate <=> Dimethylallyl diphosphate. Reaction R01123 (Msed_2136), as in step 7 of module M00095.

Further reactions:
- Geranylgeranyl diphosphate => all-trans-Hexaprenyl diphosphate. Geranylgeranyl diphosphate + 2 Isopentenyl diphosphate <=> all-trans-Hexaprenyl diphosphate + 2 Diphosphate (R09246, EC 2.5.1.82). Catalysed by hexaprenyl diphosphate synthase: Msed_0691.
- Geranylgeranyl diphosphate => tritrans,heptacis-Undecaprenyl diphosphate. Geranylgeranyl diphosphate + 7 Isopentenyl diphosphate <=> 7 Diphosphate + tritrans,heptacis-Undecaprenyl diphosphate (R09730, EC 2.5.1.89). Catalysed by tritrans,polycis-undecaprenyl-diphosphate synthase [geranylgeranyl-diphosphate specific]: Msed_0171.

Compounds on the reference map, across all species:
Pyruvate; Acetyl-CoA; D-Glyceraldehyde 3-phosphate; Isopentenyl diphosphate; Dimethylallyl diphosphate; Acetoacetyl-CoA; Geranyl diphosphate; Geranylgeranyl diphosphate; (S)-3-Hydroxy-3-methylglutaryl-CoA; (R)-Mevalonate; trans,trans-Farnesyl diphosphate; (R)-5-Phosphomevalonate; (2E,6E)-Farnesol; (R)-5-Diphosphomevalonate; all-trans-Hexaprenyl diphosphate; cis-1,4-Polyisoprene; 2-trans,6-trans-Farnesal; all-trans-Nonaprenyl diphosphate; all-trans-Octaprenyl diphosphate; all-trans-Heptaprenyl diphosphate; all-trans-Pentaprenyl diphosphate; Protein C-terminal S-farnesyl-L-cysteine; di-trans,poly-cis-Undecaprenyl diphosphate; Protein C-terminal S-farnesyl-L-cysteine methyl ester; Phytyl diphosphate; ditrans,polycis-Polyprenyl diphosphate; Polyprenol; 2-C-Methyl-D-erythritol 4-phosphate; 4-(Cytidine 5'-diphospho)-2-C-methyl-D-erythritol; 2-Phospho-4-(cytidine 5'-diphospho)-2-C-methyl-D-erythritol; 1-Deoxy-D-xylulose 5-phosphate; 2-C-Methyl-D-erythritol 2,4-cyclodiphosphate; 1-Hydroxy-2-methyl-2-butenyl 4-diphosphate; Isoprene; 2-cis,6-trans-Farnesyl diphosphate; all-trans-Decaprenyl diphosphate; trans,octacis-Decaprenyl diphosphate; Farnesylcysteine; 2-cis,6-cis-Farnesyl diphosphate; tritrans,heptacis-Undecaprenyl diphosphate; trans,polycis-Polyprenyl diphosphate; S-Farnesyl protein; trans,trans-Farnesyl phosphate; Isopentenyl phosphate; (R)-Mevalonate 3-phosphate; (R)-Mevalonate 3,5-bisphosphate; trans-Anhydromevalonate 5-phosphate

Modules complete in this genome:
- C10-C20 isoprenoid biosynthesis, bacteria (M00364)
- C10-C20 isoprenoid biosynthesis, archaea (M00365)
- C5 isoprenoid biosynthesis, mevalonate pathway (M00095)

Related pathways:
- Glycolysis / Gluconeogenesis; Ubiquinone and other terpenoid-quinone biosynthesis; Cysteine and methionine metabolism; Carotenoid biosynthesis
